L-threonine biosynthesis in Malonomonas rubra DSM 5091

Class: Amino-acid biosynthesis. Proteins placed by automatic annotation (unreviewed entries).

Sub-pathway: L-threonine from L-aspartate
Step 1 of 5: aspartate kinase (EC 2.7.2.4). Genes: SAMN02745165_01108 (A0A1M6F0F3)
  L-aspartate + ATP = 4-phospho-L-aspartate + ADP [RHEA:23776]
Step 2 of 5: aspartate-semialdehyde dehydrogenase (EC 1.2.1.11). Genes: asd (SAMN02745165_03079, A0A1M6LTA0)
  L-aspartate 4-semialdehyde + phosphate + NADP(+) = 4-phospho-L-aspartate + NADPH + H(+) [RHEA:24284]
Step 3 of 5: homoserine dehydrogenase (EC 1.1.1.3). Genes: SAMN02745165_00631 (A0A1M6DDH2)
  L-homoserine + NADP(+) = L-aspartate 4-semialdehyde + NADPH + H(+) [RHEA:15761]
Step 5 of 5: threonine synthase (EC 4.2.3.1). Genes: SAMN02745165_00046 (A0A1M6B5E9)
  O-phospho-L-homoserine + H2O = L-threonine + phosphate [RHEA:10840]
